A KEGG organism pathway
Organism: Corynebacterium guangdongense (Prokaryotes > Bacteria > Actinomycetota > Corynebacterium)
The steps and any description are KEGG's general ones. This genome's genes are matched to them by orthology.

Reaction sequence 1
Step 1: D-Glucose 1-phosphate => dTDP-glucose. dTTP + D-Glucose 1-phosphate <=> Diphosphate + dTDP-glucose (R02328, EC 2.7.7.24). Catalysed by glucose-1-phosphate thymidylyltransferase: rmlA1 (CGUA_01345), rmlA2 (CGUA_09410).
Step 2: dTDP-glucose => dTDP-4-oxo-6-deoxy-D-glucose. dTDP-glucose <=> dTDP-4-oxo-6-deoxy-D-glucose + H2O (R06513, EC 4.2.1.46). Catalysed by dTDP-glucose 4,6-dehydratase: rmlB1 (CGUA_01355), rmlB2 (CGUA_09420).
Step 3: dTDP-4-oxo-6-deoxy-D-glucose <=> dTDP-4-dehydro-beta-L-rhamnose (R06514, EC 5.1.3.13). Catalysed by dTDP-4-dehydrorhamnose 3,5-epimerase/reductase: rmlD1 (CGUA_01350), rmlD2 (CGUA_09415).
Step 4: dTDP-4-dehydro-beta-L-rhamnose => dTDP-L-rhamnose. dTDP-L-rhamnose + NADP+ <=> dTDP-4-dehydro-beta-L-rhamnose + NADPH + H+ (R02777, EC 1.1.1.133). Catalysed by dTDP-4-dehydrorhamnose 3,5-epimerase/reductase: rmlD1, rmlD2.

Reaction sequence 2
Step 1: UDP-N-acetyl-alpha-D-glucosamine <=> UDP-N-acetyl-D-mannosamine (R00420, EC 5.1.3.14). Catalysed by UDP-N-acetylglucosamine 2-epimerase (non-hydrolysing): wecB (CGUA_09735).
Step 2: UDP-N-acetyl-D-mannosamine => UDP-N-acetyl-D-mannosaminouronate. UDP-N-acetyl-D-mannosamine + 2 NAD+ + H2O <=> UDP-N-acetyl-D-mannosaminouronate + 2 NADH + 2 H+ (R03317, EC 1.1.1.336). Catalysed by UDP-N-acetyl-D-mannosaminuronic acid dehydrogenase: wbpA (CGUA_09470).

Further reactions
* UDP-glucose => UDP-glucuronate. UDP-glucose + H2O + 2 NAD+ <=> UDP-glucuronate + 2 NADH + 2 H+ (R00286, EC 1.1.1.22). Catalysed by UDPglucose 6-dehydrogenase: tuaD (CGUA_12200).
* D-Mannose 1-phosphate <=> GDP-mannose. GTP + D-Mannose 1-phosphate <=> Diphosphate + GDP-mannose (R00885, EC 2.7.7.13). Catalysed by mannose-1-phosphate guanylyltransferase: hddC (CGUA_03335).
* D-Glucose 1-phosphate <=> UDP-glucose. UTP + D-Glucose 1-phosphate <=> Diphosphate + UDP-glucose (R00289, EC 2.7.7.9). Catalysed by UTP--glucose-1-phosphate uridylyltransferase: gtaB (CGUA_04120).
* N-Acetyl-alpha-D-glucosamine 1-phosphate => UDP-N-acetyl-alpha-D-glucosamine. UTP + N-Acetyl-alpha-D-glucosamine 1-phosphate <=> Diphosphate + UDP-N-acetyl-alpha-D-glucosamine (R00416, EC 2.7.7.23). Catalysed by bifunctional UDP-N-acetylglucosamine pyrophosphorylase / glucosamine-1-phosphate N-acetyltransferase: glmU (CGUA_04405).

The pathway described above: O-Antigen nucleotide sugar biosynthesis - Corynebacterium guangdongense
KEGG pathway cgf00541
Class: Metabolism > Glycan biosynthesis and metabolism

Modules complete in this genome
* dTDP-L-Rha biosynthesis, Glc-1P => dTDP-L-Rha (M00793)
* UDP-ManNAcA biosynthesis, UDP-GlcNAc => UDP-ManNAcA (M01014)
